MapMan bin: RNA > processing > RNA helicase;RNA > processing > ribonucleases
Species: Chlamydomonas reinhardtii
Database: MapMan bin assignment (MapMan 3, JGI v5.5)
Parent bin: RNA > processing > RNA helicase;RNA > processing

Genes assigned to this bin (1):
- CHLRE_06g272550v5 (uncharacterized protein)
